A KEGG organism pathway
Organism: Raphanus sativus (radish) (Eukaryotes > Plants > Eudicots > Mustard family)
Derived from the reference map by orthology, which does not show that the pathway is active here.

Reactions
  Cinnamoyl-CoA => p-Coumaroyl-CoA. Cinnamoyl-CoA + [Reduced NADPH---hemoprotein reductase] + Oxygen <=> p-Coumaroyl-CoA + [Oxidized NADPH---hemoprotein reductase] + H2O (R08815, EC 1.14.14.91). Catalysed by trans-cinnamate 4-monooxygenase: 108812700, 108847879, 108848885, 108849675.
  p-Coumaroyl-CoA => 4-Coumaroylshikimate. p-Coumaroyl-CoA + Shikimate <=> CoA + 4-Coumaroylshikimate (R02416, EC 2.3.1.133). Catalysed by shikimate O-hydroxycinnamoyltransferase: 108812355, 108826500, 108847369, 108847370, 108859971, 130494423.
  4-Coumaroylshikimate => 5-O-Caffeoylshikimic acid. 4-Coumaroylshikimate + [Reduced NADPH---hemoprotein reductase] + Oxygen <=> 5-O-Caffeoylshikimic acid + [Oxidized NADPH---hemoprotein reductase] + H2O (R06582, EC 1.14.14.96). Catalysed by 5-O-(4-coumaroyl)-D-quinate 3'-monooxygenase: 108847330, 108848401, 108858042.
  5-O-Caffeoylshikimic acid => Caffeoyl-CoA. 5-O-Caffeoylshikimic acid + CoA <=> Caffeoyl-CoA + Shikimate (R07433, EC 2.3.1.133). Catalysed by shikimate O-hydroxycinnamoyltransferase: 108812355, 108826500, 108847369, 108847370, 108859971, 130494423.
  Caffeoyl-CoA => Feruloyl-CoA. S-Adenosyl-L-methionine + Caffeoyl-CoA <=> S-Adenosyl-L-homocysteine + Feruloyl-CoA (R01942, EC 2.1.1.104). Catalysed by caffeoyl-CoA O-methyltransferase: 108816183, 108819073, 108819091, 108819811, 108821914, 108822083, 108837709, 108849060, 130499786, 130503110.
  p-Coumaroyl-CoA => p-Coumaroyl quinic acid. p-Coumaroyl-CoA + Quinate <=> CoA + p-Coumaroyl quinic acid (R07432, EC 2.3.1.133). Catalysed by shikimate O-hydroxycinnamoyltransferase: 108812355, 108826500, 108847369, 108847370, 108859971, 130494423.
  p-Coumaroyl quinic acid => Chlorogenate. p-Coumaroyl quinic acid + [Reduced NADPH---hemoprotein reductase] + Oxygen <=> Chlorogenate + [Oxidized NADPH---hemoprotein reductase] + H2O (R04342, EC 1.14.14.96). Catalysed by 5-O-(4-coumaroyl)-D-quinate 3'-monooxygenase: 108847330, 108848401, 108858042.
  Chlorogenate => Caffeoyl-CoA. Caffeoyl-CoA + Quinate <=> CoA + Chlorogenate (R01945, EC 2.3.1.133). Catalysed by shikimate O-hydroxycinnamoyltransferase: 108812355, 108826500, 108847369, 108847370, 108859971, 130494423.

The pathway described above: Stilbenoid, diarylheptanoid and gingerol biosynthesis - Raphanus sativus (radish)
KEGG pathway rsz00945
Class: Metabolism > Biosynthesis of other secondary metabolites
